Organism: Hordeum vulgare
Source: MapMan bin assignment (PLAZA 5.0)

Genes assigned to this bin (1):
- Horvu_MOREX_4H01G393800

MapMan bin: Carbohydrate metabolism > nucleotide sugar biosynthesis > GDP-D-mannose biosynthesis > GDP-D-mannose pyrophosphorylase activator (KONJAC)
Identifier: 3.13.1.2
Parent bin: Carbohydrate metabolism > nucleotide sugar biosynthesis > GDP-D-mannose biosynthesis
